Protoheme biosynthesis in Phnomibacter ginsenosidimutans

Class: Porphyrin-containing compound metabolism. Proteins placed by automatic annotation (unreviewed entries).

Sub-pathway: protoheme from protoporphyrin-IX
Step 1 of 1: protoporphyrin ferrochelatase (EC 4.98.1.1); coproporphyrin ferrochelatase (EC 4.99.1.9). Genes: hemH (GLV81_15670, A0A6I6GT01)
  heme b + 2 H(+) = protoporphyrin IX + Fe(2+) [RHEA:22584]
  Fe-coproporphyrin III + 2 H(+) = coproporphyrin III + Fe(2+) [RHEA:49572]
